GMP biosynthesis via salvage pathway in Shewanella baltica OS155

Class: Purine metabolism. Proteins placed by automatic annotation (unreviewed entries).

Member: inosine kinase (EC 2.7.1.73). Genes: gsk (Sbal_2544, A3D5M4)
  guanosine + ATP = GMP + ADP + H(+) [RHEA:27710]
  inosine + ATP = IMP + ADP + H(+) [RHEA:21140]
